Organism: Erithacus rubecula. Proteins placed by automatic annotation (unreviewed entries).

Sub-pathway: xanthine from guanine
Step 1 of 1: guanine deaminase (EC 3.5.4.3). Genes: Gda (ERIRUB_R01143, A0A7K7GI52)
  guanine + H2O + H(+) = xanthine + NH4(+) [RHEA:14665]

Pathway: guanine degradation (purine metabolism) in Erithacus rubecula.
